MapMan bin: Protein homeostasis > ubiquitin-proteasome system > ubiquitin-fold protein conjugation > Cullin-based ubiquitylation complexes > CUL4-DDB1 E3 ubiquitin ligase complexes > substrate adaptor activities > COP1-SPA substrate adaptor subcomplex > component COP1
Species: Trifolium pratense
Database: MapMan bin assignment (PLAZA 5.0)
Identifier: 19.2.2.8.3.4.4.1
Parent bin: Protein homeostasis > ubiquitin-proteasome system > ubiquitin-fold protein conjugation > Cullin-based ubiquitylation complexes > CUL4-DDB1 E3 ubiquitin ligase complexes > substrate adaptor activities > COP1-SPA substrate adaptor subcomplex

Genes assigned to this bin (1):
- TPR.G25638
